LOC_Os03g02800 targets
Oryza sativa Japonica Group, PlantRegMap

Family: NAC
Method: promoter motif matches that lie in conserved elements or pass the FunTFBS conservation filter

Targets with a functional binding site (FunTFBS) (30):
LOC_Os10g39660, LOC_Os01g06440, LOC_Os08g14230, LOC_Os06g50659, LOC_Os03g64200, LOC_Os11g04310, LOC_Os03g13200, LOC_Os03g05700, LOC_Os09g14480, LOC_Os11g19880, LOC_Os01g23770, LOC_Os01g06430, LOC_Os12g02030, LOC_Os09g03780, LOC_Os06g06540, LOC_Os10g32690, LOC_Os08g15060, LOC_Os03g04040, LOC_Os07g41360, LOC_Os02g03430, LOC_Os12g04110, LOC_Os01g48830, LOC_Os01g69130, LOC_Os01g68930, LOC_Os05g25990,
LOC_Os06g50809, LOC_Os09g25000, LOC_Os06g39470, LOC_Os06g07140, LOC_Os04g49970

Targets with a motif in a conserved element (70):
LOC_Os01g04270, LOC_Os01g31370, LOC_Os01g34780, LOC_Os01g36460, LOC_Os01g39120, LOC_Os01g40930, LOC_Os01g43030, LOC_Os01g43540, LOC_Os01g45250, LOC_Os01g45360, LOC_Os01g50310, LOC_Os01g61640, LOC_Os01g63880, LOC_Os02g09830, LOC_Os02g10640, LOC_Os02g26430, LOC_Os02g37120, LOC_Os02g38130, LOC_Os02g38980, LOC_Os02g41890, LOC_Os02g45660, LOC_Os02g53320, LOC_Os03g05820, LOC_Os03g11470, LOC_Os03g13510,
LOC_Os03g40540, LOC_Os03g53440, LOC_Os03g53990, LOC_Os03g58420, LOC_Os04g09690, LOC_Os04g11200, LOC_Os04g14860, LOC_Os04g14920, LOC_Os04g38900, LOC_Os04g49140, LOC_Os05g05510, LOC_Os05g07740, LOC_Os05g25560, LOC_Os05g26660, LOC_Os05g31040, LOC_Os06g03720, LOC_Os06g12290, LOC_Os06g14620, LOC_Os06g27750, LOC_Os06g27820, LOC_Os06g34610, LOC_Os06g37560, LOC_Os06g42754, LOC_Os07g39660, LOC_Os07g44740,
LOC_Os07g45420, LOC_Os08g06290, LOC_Os08g08420, LOC_Os08g15350, LOC_Os08g28170, LOC_Os08g41890, LOC_Os09g20760, LOC_Os09g22120, LOC_Os09g34030, LOC_Os09g39720, LOC_Os10g32780, LOC_Os10g42570, LOC_Os11g18000, LOC_Os11g22750, LOC_Os12g01390, LOC_Os12g14910, LOC_Os12g34104, LOC_Os12g39860, LOC_Os12g41020, LOC_Os12g42130
